Citric acid cycle in Actinobacillus pleuropneumoniae serovar 9 str CVJ13261
Subsystem of AGORA2 Actinobacillus pleuropneumoniae serovar 9 str CVJ13261, a genome-scale metabolic model of Actinobacillus pleuropneumoniae serovar 9 str CVJ13261, version 2.01. It holds 16 reactions and 22 genes.

- FADH2 + Ubiquinone-8 ⇌ FAD + Ubiquinol-8 in the cytosol. succinate dehyrdogenase (EC 1.3.99.1), encoded by APPSER9_RS08140 and APPSER9_RS08145.
- 3-Carboxy-1-hydroxypropyl-ThPP + lipoamide ⇌ S-Succinyldihydrolipoamide + Thiamine diphosphate in the cytosol. 3-Carboxy-1-hydroxypropyl-ThPP:lipoamide (EC 1.2.4.2), encoded by 754258.3.492_12.peg or 754258.3.493_11.peg or 754258.3.494_11.peg.
- 2-Oxoglutarate + H+ + Thiamine diphosphate → 3-Carboxy-1-hydroxypropyl-ThPP + CO2 in the cytosol. 2-oxoglutarate dehydrogenase (EC 1.2.4.2), encoded by 754258.3.492_12.peg or 754258.3.493_11.peg or 754258.3.494_11.peg.
- Fumarate + Menaquinol 8 → Menaquinone 8 + Succinate in the cytosol. fumarate reductase (EC 1.3.99.1), encoded by 754258.3.1653_26.peg or 754258.3.1654_24.peg.
- L-malate + Menaquinone 8 → Menaquinol 8 + Oxaloacetate in the cytosol. Malate dehydrogenase (menaquinone 8 as acceptor) (EC 1.1.5.4), encoded by 754258.3.1552_40.peg.
- L-malate + NAD+ ⇌ H+ + NADH + Oxaloacetate in the cytosol. Malate Dehydrogenase (EC 1.1.1.299, 1.1.1.37), encoded by 754258.3.1429_38.peg.
- ITP(3-) + Oxaloacetate → CO2 + IDP(3-) + Phosphoenolpyruvate in the cytosol. ITP oxaloacetate carboxy lyase adding ITP phosphoenolpyruvate forming, irreversible, encoded by APPSER9_RS10395 or coaBC [WP_005602882.1].
- ATP + Oxaloacetate → ADP + CO2 + Phosphoenolpyruvate in the cytosol. phosphoenolpyruvate carboxykinase (EC 4.1.1.49), encoded by APPSER9_RS04180.
- FAD + Succinate ⇌ FADH2 + Fumarate in the cytosol. succinate dehydrogenase (EC 1.3.5.2), encoded by (unknown gene and APPSER9_RS08145 and APPSER9_RS08140) or (APPSER9_RS08130 or frdD [WP_005619584.1]) or frdA [WP_005598820.1] or (APPSER9_RS08135 or frdC [WP_005598814.1]).
- 2-Demethylmenaquinol 8 + Fumarate → 2-Demethylmenaquinone 8 + Succinate in the cytosol. fumarate reductase (EC 1.3.99.1), encoded by 754258.3.1653_26.peg or 754258.3.1654_24.peg.
- ATP + CoA + Succinate ⇌ ADP + phosphate + Succinyl-CoA in the cytosol. succinyl-CoA synthetase (ADP-forming) (EC 6.2.1.5), encoded by 754258.3.489_20.peg or 754258.3.490_21.peg.
- dihydrolipoamide + Succinyl-CoA → S-Succinyldihydrolipoamide + CoA in the cytosol. succinyl-CoA:enzyme N6-(dihydrolipoyl)lysine S-succinyltransferase, irreversible, encoded by 754258.3.492_12.peg or 754258.3.493_11.peg or 754258.3.494_11.peg.
- Fumarate + Ubiquinol-8 → Ubiquinone-8 + Succinate in the cytosol. fumarate reductase (EC 1.3.99.1), no gene assigned.
- Fumarate + H2O ⇌ L-malate in the cytosol. Fumarase (EC 4.2.1.2), encoded by 754258.3.1886_36.peg.
- FAD + L-malate → FADH2 + Oxaloacetate in the cytosol. (S)-Malate:FAD oxidoreductase, irreversible, encoded by APPSER9_RS07620 or WP_005610572.1.
- L-malate + Ubiquinone-8 → Oxaloacetate + Ubiquinol-8 in the cytosol. Malate dehydrogenase (ubiquinone 8 as acceptor) (EC 1.1.5.4), encoded by 754258.3.1552_40.peg.